Organism: Callithrix jacchus

Receptors in cell-cell communication lists:
ACVR2A: listed by ConnectomeDB2025; inferred from the human pair; PMID 12493742
ACVR2B: listed by ConnectomeDB2025; inferred from the human pair; PMID 12493742
TGFBR3: listed by ConnectomeDB2025; inferred from the human pair; PMID 12493742

Ligand: INHA